MapMan bin: Protein biosynthesis > organelle machinery > plastidial ribosome > large ribosomal subunit proteome > component psRPL19
Species: Saccharum spontaneum
Database: MapMan bin assignment (PLAZA 5.0)
Identifier: 17.7.2.1.17
Parent bin: Protein biosynthesis > organelle machinery > plastidial ribosome > large ribosomal subunit proteome

Genes assigned to this bin (4):
Sspon.04G0007160-1P, Sspon.04G0007160-2B, Sspon.04G0007160-3D, Sspon.04G0007160-1T
